Pyridoxal 5'-phosphate biosynthesis in Metallosphaera sedula

Class: Cofactor biosynthesis. Proteins placed by automatic annotation (unreviewed entries).

Member: pyridoxal 5'-phosphate synthase (glutamine hydrolyzing) (EC 4.3.3.6). Genes: pdxS (DFR88_08560, A0A4D8RZT4)
  aldehydo-D-ribose 5-phosphate + D-glyceraldehyde 3-phosphate + L-glutamine = pyridoxal 5'-phosphate + L-glutamate + phosphate + 3 H2O + H(+) [RHEA:31507]
Member: pyridoxal 5'-phosphate synthase (glutamine hydrolyzing) (EC 4.3.3.6); glutaminase (EC 3.5.1.2). Genes: pdxT (DFR88_08555, A0A4D8S6T0)
  aldehydo-D-ribose 5-phosphate + D-glyceraldehyde 3-phosphate + L-glutamine = pyridoxal 5'-phosphate + L-glutamate + phosphate + 3 H2O + H(+) [RHEA:31507]
  L-glutamine + H2O = L-glutamate + NH4(+) [RHEA:15889]
